Organism: Micromonospora sagamiensis. Proteins placed by automatic annotation (unreviewed entries).

Sub-pathway: GMP from XMP (L-Gln route)
Step 1 of 1: GMP synthase (glutamine-hydrolyzing) (EC 6.3.5.2). Genes: guaA (JD81_00659, A0A562WAC3)
  XMP + L-glutamine + ATP + H2O = GMP + L-glutamate + AMP + diphosphate + 2 H(+) [RHEA:11680]

Pathway: GMP biosynthesis (purine metabolism) in Micromonospora sagamiensis.
